Cobalamin transport and metabolism - Hymenobacter canadensis
KEGG pathway hcw04980
Organism: Hymenobacter canadensis (Prokaryotes > Bacteria > Bacteroidota > Hymenobacter)
Genes are placed on KEGG's reference pathway by orthology. The organism may not use every step.
Class: Organismal Systems > Digestive system

## Interactions and regulation (reference wiring, genes placed by orthology)
* Key: -> activation, -| inhibition, => induced expression, =| repressed expression, --- binding, -+- dissociation, ..> indirect effect, -/- lost interaction, ... state change.
* O3303_10325 [MMAB] -> Cob(II)alamin (binding/association)
* Cobamide coenzyme -> scpA/O3303_10500 [MUT]
* Cobamide coenzyme --- meaB
* meaB --- scpA/O3303_10500 [MUT]

## Genes
* O3303_10325: cob(I)yrinic acid a,c-diamide adenosyltransferase [K00798; EC 2.5.1.17]
* meaB (O3303_10585): methylmalonyl Co-A mutase-associated GTPase MeaB [K07588; EC 3.6.5.-]
* O3303_10500: methylmalonyl-CoA mutase family protein [K01847; EC 5.4.99.2]
* scpA (O3303_10505): methylmalonyl-CoA mutase [K01847; EC 5.4.99.2]
* metH (O3303_14360): methionine synthase [K00548; EC 2.1.1.13]
